L-leucine biosynthesis in Desulfoscipio geothermicus DSM 3669

Class: Amino-acid biosynthesis. Proteins placed by automatic annotation (unreviewed entries).

Sub-pathway: L-leucine from 3-methyl-2-oxobutanoate
Step 1 of 4: 2-isopropylmalate synthase (EC 2.3.3.13). Genes: leuA (SAMN05660706_11177, A0A1I6DIB1)
  3-methyl-2-oxobutanoate + acetyl-CoA + H2O = (2S)-2-isopropylmalate + CoA + H(+) [RHEA:21524]
Step 2 of 4: 3-isopropylmalate dehydratase (EC 4.2.1.33). Genes: leuC (SAMN05660706_11178, A0A1I6DI81), leuD (SAMN05660706_11179, A0A1I6DIA6)
  (2R,3S)-3-isopropylmalate = (2S)-2-isopropylmalate [RHEA:32287]
Step 3 of 4: 3-isopropylmalate dehydrogenase (EC 1.1.1.85). Genes: leuB (SAMN05660706_11180, A0A1I6DIG5)
  (2R,3S)-3-isopropylmalate + NAD(+) = 4-methyl-2-oxopentanoate + CO2 + NADH [RHEA:32271]
Step 4 of 4: branched-chain-amino-acid transaminase (EC 2.6.1.42). Genes: ilvE (SAMN05660706_11171, A0A1I6DI79)
  L-leucine + 2-oxoglutarate = 4-methyl-2-oxopentanoate + L-glutamate [RHEA:18321]
  L-valine + 2-oxoglutarate = 3-methyl-2-oxobutanoate + L-glutamate [RHEA:24813]
  L-isoleucine + 2-oxoglutarate = (S)-3-methyl-2-oxopentanoate + L-glutamate [RHEA:24801]
